EMBL GEMs Desulfobacula toluolica Tol2: Pentose phosphate pathway
Organism: Desulfobacula toluolica Tol2
7 reactions and 5 genes.
The model file names no subsystems; reactions are grouped by the subsystem or pathway that their identifiers have in BiGG, VMH, KEGG or MetaCyc, so a group may be only a fragment of its pathway.

1. Ribose-5-phosphate isomerase, EC 5.3.1.6
   Alpha-D-Ribose 5-phosphate ⇌ D-Ribulose 5-phosphate  (cytosol)
   Genes: WP_041279610.1

2. Ribulose 5-phosphate 3-epimerase, EC 5.1.3.1
   D-Ribulose 5-phosphate ⇌ D-Xylulose 5-phosphate  (cytosol)
   Genes: WP_014956996.1

3. Transketolase, EC 2.2.1.1
   Alpha-D-Ribose 5-phosphate + D-Xylulose 5-phosphate ⇌ Glyceraldehyde 3-phosphate + Sedoheptulose 7-phosphate  (cytosol)
   Genes: WP_014959639.1

4. Transaldolase, EC 2.2.1.2
   Glyceraldehyde 3-phosphate + Sedoheptulose 7-phosphate ⇌ D-Erythrose 4-phosphate + D-Fructose 6-phosphate  (cytosol)
   Genes: WP_014957919.1

5. Sedoheptulose 1,7-bisphosphate D-glyceraldehyde-3-phosphate-lyase, EC 4.1.2.13
   Sedoheptulose 1,7-bisphosphate ⇌ Dihydroxyacetone phosphate + D-Erythrose 4-phosphate  (cytosol)

6. Transketolase, EC 2.2.1.1
   D-Erythrose 4-phosphate + D-Xylulose 5-phosphate ⇌ D-Fructose 6-phosphate + Glyceraldehyde 3-phosphate  (cytosol)
   Genes: WP_014959639.1

7. Phosphofructokinase (s7p), EC 2.7.1.11
   ATP + Sedoheptulose 7-phosphate → ADP + H+ + Sedoheptulose 1,7-bisphosphate  (cytosol)
   Genes: WP_014957686.1

Genes: WP_014957686.1, WP_014956996.1, WP_041279610.1, WP_014957919.1, WP_014959639.1